Pathway: Glycerolipid metabolism - Halopiger xanaduensis
KEGG pathway hxa00561
Organism: Halopiger xanaduensis (Prokaryotes > Archaea > Methanobacteriota > Halopiger)
Projected from a reference pathway through KEGG orthologs, so not all of it need apply to this organism.
Class: Metabolism > Lipid metabolism

Reactions:
UDP-glucose => UDP-6-sulfoquinovose. UDP-glucose + Sulfite <=> UDP-6-sulfoquinovose + H2O (R05775, EC 3.13.1.1). Catalysed by UDP-sulfoquinovose synthase: Halxa_2353.
Glycerol => sn-Glycerol 3-phosphate. ATP + Glycerol <=> ADP + sn-Glycerol 3-phosphate (R00847, EC 2.7.1.30). Catalysed by glycerol kinase: Halxa_2302.
Digalactosyl-diacylglycerol => 1,2-Diacyl-3-beta-D-galactosyl-sn-glycerol. Digalactosyl-diacylglycerol + H2O <=> 1,2-Diacyl-3-beta-D-galactosyl-sn-glycerol + D-Galactose (R04470, EC 3.2.1.22). Catalysed by alpha-galactosidase: Halxa_0505, Halxa_3609.
1,2-Diacyl-3-alpha-D-glucosyl-sn-glycerol => alpha-Kojibiosyldiacylglycerol. UDP-glucose + 1,2-Diacyl-3-alpha-D-glucosyl-sn-glycerol <=> UDP + alpha-Kojibiosyldiacylglycerol (R05164, EC 2.4.1.208). Catalysed by 1,2-diacylglycerol-3-alpha-glucose alpha-1,2-glucosyltransferase: Halxa_4179.
D-Glyceraldehyde <=> D-Glycerate. D-Glyceraldehyde + NAD+ + H2O <=> D-Glycerate + NADH + H+ (R01752, EC 1.2.1.3). Catalysed by aldehyde dehydrogenase (NAD+): Halxa_0551, Halxa_2013, Halxa_2169, Halxa_2669.
D-Glycerate => 2-Phospho-D-glycerate. D-Glycerate + ATP <=> 2-Phospho-D-glycerate + ADP (R08572, EC 2.7.1.165). Catalysed by glycerate 2-kinase: Halxa_2174.
